Molybdopterin biosynthesis in Capsella rubella

Class: Cofactor biosynthesis. Proteins placed by automatic annotation (unreviewed entries).

Member: molybdopterin synthase (EC 2.8.1.12). Genes: CARUB_v10025282mg (R0HY97)
  2 [molybdopterin-synthase sulfur-carrier protein]-C-terminal-Gly-aminoethanethioate + cyclic pyranopterin phosphate + H2O = molybdopterin + 2 [molybdopterin-synthase sulfur-carrier protein]-C-terminal Gly-Gly + 2 H(+) [RHEA:26333]
Member: molybdopterin molybdotransferase (EC 2.10.1.1); molybdopterin adenylyltransferase (EC 2.7.7.75). Genes: CARUB_v10000376mg (R0H6R6)
  adenylyl-molybdopterin + molybdate = Mo-molybdopterin + AMP + H(+) [RHEA:35047]
  molybdopterin + ATP + H(+) = adenylyl-molybdopterin + diphosphate [RHEA:31331]
Member: molybdopterin-synthase adenylyltransferase (EC 2.7.7.80); molybdopterin synthase sulfurtransferase (EC 2.8.1.11). Genes: MOCS3 (CARUB_v10026359mg, R0G9R7)
  [molybdopterin-synthase sulfur-carrier protein]-C-terminal Gly-Gly + ATP + H(+) = [molybdopterin-synthase sulfur-carrier protein]-C-terminal Gly-Gly-AMP + diphosphate [RHEA:43616]
  [molybdopterin-synthase sulfur-carrier protein]-C-terminal Gly-Gly-AMP + S-sulfanyl-L-cysteinyl-[cysteine desulfurase] + AH2 = [molybdopterin-synthase sulfur-carrier protein]-C-terminal-Gly-aminoethanethioate + L-cysteinyl-[cysteine desulfurase] + A + AMP + 2 H(+) [RHEA:48612]
Member: GTP 3',8-cyclase (EC 4.1.99.22). Genes: CARUB_v10025322mg (R0G1G4)
  GTP + AH2 + S-adenosyl-L-methionine = (8S)-3',8-cyclo-7,8-dihydroguanosine 5'-triphosphate + 5'-deoxyadenosine + L-methionine + A + H(+) [RHEA:49576]
Member: cyclic pyranopterin monophosphate synthase (EC 4.6.1.17). Genes: CARUB_v10009994mg (R0GRK0)
  (8S)-3',8-cyclo-7,8-dihydroguanosine 5'-triphosphate = cyclic pyranopterin phosphate + diphosphate [RHEA:49580]
Other members. Genes: CARUB_v10002348mg (R0FHN6)
